Pathway: Fructose and mannose metabolism - Fusobacterium gonidiaformans
KEGG pathway fgo00051
Organism: Fusobacterium gonidiaformans (Prokaryotes > Bacteria > Fusobacteriota > Fusobacterium)
Genes are placed on KEGG's reference pathway by orthology. The organism may not use every step.
Class: Metabolism > Carbohydrate metabolism

## Reactions
* D-Fructose 6-phosphate => D-Fructose 1,6-bisphosphate. ATP + D-Fructose 6-phosphate <=> ADP + D-Fructose 1,6-bisphosphate (R00756, EC 2.7.1.11). Catalysed by 6-phosphofructokinase 1: pfkA (C4N16_00045).
* D-Fructose 1,6-bisphosphate => D-Fructose 6-phosphate. D-Fructose 1,6-bisphosphate + H2O <=> D-Fructose 6-phosphate + Orthophosphate (R00762, EC 3.1.3.11). Catalysed by fructose-1,6-bisphosphatase II: glpX (C4N16_04165); fructose-1,6-bisphosphatase III: C4N16_07220.
* D-Fructose 1,6-bisphosphate <=> D-Glyceraldehyde 3-phosphate. D-Fructose 1,6-bisphosphate <=> Glycerone phosphate + D-Glyceraldehyde 3-phosphate (R01068, EC 4.1.2.13). Catalysed by fructose-bisphosphate aldolase, class II: fba (C4N16_07880).
* D-Glyceraldehyde 3-phosphate <=> Glycerone phosphate (R01015, EC 5.3.1.1). Catalysed by triosephosphate isomerase (TIM): C4N16_03135.
* D-Fructose 1-phosphate <=> Glycerone phosphate + D-Glyceraldehyde (R02568, EC 4.1.2.13). Catalysed by fructose-bisphosphate aldolase, class II: fba.
* D-Allose 6-phosphate <=> D-Allulose 6-phosphate (R09030, EC 5.3.1.6). Catalysed by ribose 5-phosphate isomerase B: rpiB (C4N16_05085).
